Gluconeogenesis in Brevibacterium aurantiacum

Class: Carbohydrate biosynthesis. Proteins placed by automatic annotation (unreviewed entries).

Member: phosphoenolpyruvate carboxykinase (GTP) (EC 4.1.1.32). Genes: pckG (BAUR9175_00802, A0A1D7W7Y2), pckG (FO013_01560, A0A556CQF6)
  oxaloacetate + GTP = phosphoenolpyruvate + GDP + CO2 [RHEA:10388]
Member: fructose-bisphosphatase (EC 3.1.3.11). Genes: glpX (BAUR9175_01013, A0A2H1I720)
  beta-D-fructose 1,6-bisphosphate + H2O = beta-D-fructose 6-phosphate + phosphate [RHEA:11064]
Member: triose-phosphate isomerase (EC 5.3.1.1). Genes: tpiA (BAUR9175_00056, A0A2H1HI62), FO013_18720 (A0A556C5Z9), tpiA (FO013_06485, A0A556CK75)
  D-glyceraldehyde 3-phosphate = dihydroxyacetone phosphate [RHEA:18585]
Other members. Genes: glpX (FO013_04030, A0A556CNB6)
